Pathway: Two-component system - Jeotgalibacillus malaysiensis
KEGG pathway jeo02020
Organism: Jeotgalibacillus malaysiensis (Prokaryotes > Bacteria > Bacilli > Jeotgalibacillus)
Genes are placed on KEGG's reference pathway by orthology. The organism may not use every step.
Class: Environmental Information Processing > Signal transduction

Two-component signal transduction systems enable bacteria to sense, respond, and adapt to changes in their environment or in their intracellular state. Each two-component system consists of a sensor protein-histidine kinase (HK) and a response regulator (RR). In the prototypical two-component pathway, the sensor HK phosphorylates its own conserved His residue in response to a signal(s) in the environment. Subsequently, the phosphoryl group of HK is transferred onto a specific Asp residue on the RR. The activated RR can then effect changes in cellular physiology, often by regulating gene expression. Two-component pathways thus often enable cells to sense and respond to stimuli by inducing changes in transcription.

Interactions and regulation (reference wiring, genes placed by orthology)
- Orthophosphate is linked to JMA_24190 [phoR] (relation type not given).
- JMA_24190 [phoR] activates JMA_24200 [phoB1] by phosphorylation.
- JMA_24200 [phoB1] induces expression of JMA_28910 [ALP].
- JMA_28510 [degS] activates JMA_28500 [degU] by phosphorylation.
- Bacitracin/Ramoplanin A2/Vancomycin is linked to JMA_12090 [liaS]/JMA_13480 [liaS] (relation type not given).
- JMA_06190 [desK] activates JMA_06200 [desR] by phosphorylation.
- JMA_06200 [desR] induces expression of JMA_06180 [FAD6].
- Oxygen is linked to JMA_20210 [resE] (relation type not given).
- JMA_20210 [resE] activates JMA_20220 [resD] by phosphorylation.
- JMA_20220 [resD] induces expression of JMA_15510 [COX15].
- JMA_36690 [vicK] activates JMA_36700 [vicR] by phosphorylation.
- Bacitracin is linked to JMA_09590 [bceS] (relation type not given).
- JMA_09590 [bceS] activates JMA_09600 [bceR] by phosphorylation.
- JMA_09600 [bceR] induces expression of JMA_09580 [bceA] and JMA_09570 [bceB].
- The complex of JMA_17020 [cheA] + JMA_28100 [mcp]/JMA_36800 [mcp] activates JMA_09780 [cheY], JMA_17010 [cheB] and JMA_14950 [cheV] by phosphorylation.
- JMA_17010 [cheB] inhibits JMA_28100 [mcp]/JMA_36800 [mcp] by demethylation.
- JMA_19860 [cheR] activates JMA_28100 [mcp]/JMA_36800 [mcp] by methylation.
- JMA_14420 [kinB] activates JMA_30470 [spo0F] by phosphorylation.
- JMA_30470 [spo0F] activates JMA_23290 [spo0B] by phosphorylation.
- JMA_23290 [spo0B] activates JMA_20860 [spo0A] by phosphorylation.
- JMA_32290 [kinA] activates JMA_30470 [spo0F] by phosphorylation.
- Magnesium cation/Citrate is linked to JMA_03830 [citS] (relation type not given).
- JMA_03830 [citS] activates JMA_03820 [citT] by phosphorylation.
- (S)-Malate is linked to JMA_36160 [yufL] (relation type not given).
- JMA_36160 [yufL] activates JMA_36150 [malR].
- JMA_36150 [malR] induces expression of JMA_24330 [ME2]/JMA_36140 [ME2] and JMA_36130 [maeN].
- JMA_07460 [lytS] activates JMA_07470 [lytT] by phosphorylation.
- JMA_28380 [flgM] inhibits JMA_17060 [fliA].

Genes
- JMA_24330: NAD-dependent malic enzyme 4 [K00027; EC 1.1.1.38]
- JMA_36140: malate dehydrogenase [K00027; EC 1.1.1.38]
- JMA_15140: cytochrome D ubiquinol oxidase subunit I [K00425; EC 7.1.1.7]
- JMA_15150: cytochrome D ubiquinol oxidase subunit II [K00426; EC 7.1.1.7]
- JMA_19860: chemotaxis protein CheR [K00575; EC 2.1.1.80]
- JMA_30590: acetyl-CoA acetyltransferase [K00626; EC 2.3.1.9]
- JMA_28910: alkaline phosphatase [K01077; EC 3.1.3.1]
- JMA_36610: glutaminase [K01425; EC 3.5.1.2]
- JMA_29330: UDP-N-acetylglucosamine 2-epimerase [K01791; EC 5.1.3.14]
- JMA_30140: UDP-N-acetylglucosamine 2-epimerase [K01791; EC 5.1.3.14]
- JMA_17800: glutamine synthetase [K01915; EC 6.3.1.2]
- JMA_21470: phosphate transport system substrate-binding protein [K02040]
- JMA_15510: heme A synthase [K02259; EC 1.17.99.9]
- JMA_41550: pilus assembly protein CpaB [K02279]
- JMA_01760: type II secretion system protein E [K02283; EC 7.4.2.8]
- JMA_41280: type II secretion system protein E [K02283; EC 7.4.2.8]
- JMA_41530: type II secretion system protein E [K02283; EC 7.4.2.8]
- JMA_00020: chromosomal replication initiator protein [K02313]
- JMA_28380: negative regulator of flagellin synthesis FlgM [K02398]
- JMA_17060: RNA polymerase sigma factor FliA [K02405]
- JMA_44410: hypothetical protein [K02406]
- JMA_29340: UDP-N-acetyl-D-mannosaminuronic acid dehydrogenase [K02472; EC 1.1.1.336]
- JMA_29550: UDP-N-acetyl-D-mannosamine dehydrogenase [K02472; EC 1.1.1.336]
- JMA_30470: two-component system, response regulator, stage 0 sporulation protein F [K02490]
- JMA_32290: histidine kinase [K02491; EC 2.7.13.3]
- JMA_24900: flagellar motor protein MotP [K02556]
- JMA_23490: type IV pilus assembly protein PilA [K02650]
- JMA_01790: pilus assembly protein Flp/PilA [K02651]
- JMA_28100: hypothetical protein [K03406]
- JMA_36800: hypothetical protein [K03406]
- JMA_17020: chemotaxis protein CheA [K03407; EC 2.7.13.3]
- JMA_17010: chemotaxis protein CheY [K03412; EC 3.1.1.61, 3.5.1.44]
- JMA_09780: hypothetical protein [K03413]
- JMA_14950: two-component system, chemotaxis family, chemotaxis protein CheV [K03415]
- JMA_28270: carbon storage regulator [K03563]
- JMA_13830: nitrogen regulatory protein P-II 1 [K04751]
- JMA_07320: hypothetical protein [K04771; EC 3.4.21.107]
- JMA_23290: stage 0 sporulation protein B (sporulation initiation phosphotransferase) [K06375; EC 2.7.-.-]
- JMA_07930: serine-type D-Ala-D-Ala carboxypeptidase [K07260; EC 3.4.17.14]
- JMA_24190: alkaline phosphatase [K07636; EC 2.7.13.3]
- JMA_20210: sensor histidine kinase [K07651; EC 2.7.13.3]
- JMA_36690: sensor histidine kinase [K07652; EC 2.7.13.3]
- JMA_24200: two-component system, OmpR family, alkaline phosphatase synthesis response regulator PhoP [K07658]
- JMA_36700: two-component system, OmpR family, response regulator VicR [K07668]
- JMA_28500: two-component system, NarL family, response regulator DegU [K07692]
- JMA_06200: two-component system, NarL family, response regulator DesR [K07693]
- JMA_14420: histidine kinase [K07697; EC 2.7.13.3]
- JMA_20860: two-component system, response regulator, stage 0 sporulation protein A [K07699]
- JMA_07460: histidine kinase [K07704; EC 2.7.13.3]
- JMA_07470: two-component system, LytTR family, response regulator LytT [K07705]
- JMA_09400: hypothetical protein [K07718; EC 2.7.13.3]
- JMA_28090: histidine kinase [K07718; EC 2.7.13.3]
- JMA_20220: two-component system, OmpR family, response regulator ResD [K07775]
- JMA_28510: histidine kinase [K07777; EC 2.7.13.3]
- JMA_06190: histidine kinase [K07778; EC 2.7.13.3]
- JMA_03790: putative tricarboxylic transport membrane protein [K07793]
- JMA_03800: putative tricarboxylic transport membrane protein [K07794]
- JMA_03810: putative tricarboxylic transport membrane protein [K07795]
- JMA_06180: fatty acid desaturase [K10255; EC 1.14.19.23, 1.14.19.45]
- JMA_36160: sensory histidine kinase DcuS [K11614; EC 2.7.13.3]
- JMA_36150: two-component system, CitB family, response regulator MalR [K11615]
- JMA_36130: malate:Na+ symporter [K11616]
- JMA_12090: histidine kinase [K11617; EC 2.7.13.3]
- JMA_13480: histidine kinase [K11617; EC 2.7.13.3]
- JMA_12060: lia operon protein LiaI [K11619]
- JMA_09590: histidine kinase [K11629; EC 2.7.13.3]
- JMA_09600: two-component system, OmpR family, bacitracin resistance response regulator BceR [K11630]
- JMA_09580: bacitracin transport system ATP-binding protein [K11631]
- JMA_09570: bacitracin transport system permease protein [K11632]
- JMA_31820: two-component system, OmpR family, response regulator YxdJ [K11634]
- JMA_03830: ATPase [K11637; EC 2.7.13.3]
- JMA_03820: two-component system, CitB family, response regulator CitT [K11638]
- JMA_29140: hypothetical protein [K11689]
- JMA_14500: histidine kinase [K18940; EC 2.7.13.3]
- JMA_18740: histidine kinase [K18940; EC 2.7.13.3]
